# RNA biosynthesis > RNA polymerase II-dependent transcription > transcription initiation > TFIIh basal transcription factor complex > core module

Organism: Erigeron canadensis
Source: MapMan bin assignment (PLAZA 5.0)

RNA biosynthesis > RNA polymerase II-dependent transcription > transcription initiation > TFIIh basal transcription factor complex > core module > component RAD3/XPD (1):
- ECA247G0058

RNA biosynthesis > RNA polymerase II-dependent transcription > transcription initiation > TFIIh basal transcription factor complex > core module > component SSL1 (1):
- ECA233G1948

RNA biosynthesis > RNA polymerase II-dependent transcription > transcription initiation > TFIIh basal transcription factor complex > core module > component SSL2/XPB (2):
- ECA246G1863
- ECA246G2088

RNA biosynthesis > RNA polymerase II-dependent transcription > transcription initiation > TFIIh basal transcription factor complex > core module > component TFB1 (2):
ECA233G1945, ECA246G2898

RNA biosynthesis > RNA polymerase II-dependent transcription > transcription initiation > TFIIh basal transcription factor complex > core module > component TFB2 (1):
ECA234G2003

RNA biosynthesis > RNA polymerase II-dependent transcription > transcription initiation > TFIIh basal transcription factor complex > core module > component TFB4 (1):
- ECA246G0276

Identifier: 15.3.3.5.1
Parent bin: RNA biosynthesis > RNA polymerase II-dependent transcription > transcription initiation > TFIIh basal transcription factor complex
Child terms with annotated genes: RNA biosynthesis > RNA polymerase II-dependent transcription > transcription initiation > TFIIh basal transcription factor complex > core module > component RAD3/XPD (1); RNA biosynthesis > RNA polymerase II-dependent transcription > transcription initiation > TFIIh basal transcription factor complex > core module > component SSL1 (1); RNA biosynthesis > RNA polymerase II-dependent transcription > transcription initiation > TFIIh basal transcription factor complex > core module > component SSL2/XPB (2); RNA biosynthesis > RNA polymerase II-dependent transcription > transcription initiation > TFIIh basal transcription factor complex > core module > component TFB1 (2); RNA biosynthesis > RNA polymerase II-dependent transcription > transcription initiation > TFIIh basal transcription factor complex > core module > component TFB2 (1); RNA biosynthesis > RNA polymerase II-dependent transcription > transcription initiation > TFIIh basal transcription factor complex > core module > component TFB4 (1)
